N(7)-methylguanine-tRNA biosynthesis in Francisella frigiditurris

Class: tRNA modification. Proteins placed by automatic annotation (unreviewed entries).

Member: tRNA (guanine(46)-N(7))-methyltransferase (EC 2.1.1.33). Genes: trmB (KX01_894, A0A1J0KU88)
  guanosine(46) in tRNA + S-adenosyl-L-methionine = N(7)-methylguanosine(46) in tRNA + S-adenosyl-L-homocysteine [RHEA:42708]
